One subsystem of 2817478.3 (emmamglass/ProbioticsAndWomensHealth), a genome-scale metabolic model of Bacillus hominis: 24 reactions and 32 genes.
The model file names no subsystems; reactions are grouped by the subsystem or pathway that their identifiers have in BiGG, VMH, KEGG or MetaCyc, so a group may be only a fragment of its pathway.
The model names genes by KEGG entries, such as csr:Cspa_c14020. These are probably homologs, not this organism's own genes.

reaction | equation | compartment | EC | gene rule | PMID
Acetyl-CoA:aralkylamine N-acetyltransferase | Serotonin + Acetyl-CoA => N-Acetylserotonin + CoA + H+ | cytosol | 2.3.1.87 | csr:Cspa_c14020 or mhor:MSHOH_3193 or smaf:D781_3274 or pcm:AY601_2531 or sff:FOB90_08355 | -
Indolepyruvate Decarboxylase | Indolepyruvate + H+ <=> CO2 + Indoleacetaldehyde | cytosol | 4.1.1.43, 4.1.1.74 | schr:DWB92_02035 | -
Indole-3-acetaldehyde:NAD+ oxidoreductase | Indoleacetaldehyde + H2O + NAD <=> Indoleacetate + NADH + 2 H+ | cytosol | 1.2.1.3 | bal:BACI_c27950 or bcr:BCAH187_A3572 or btro:FJR70_05010 or btro:FJR70_28700 or bcr:BCAH187_A3579 or sld:T261_0279 | -
Indole Acetamide Hydrolase | Indole-3-acetamide + H2O => NH3 + Indoleacetate | cytosol | 3.5.1.4 | fbt:D770_25305 or bwe:BcerKBAB4_1921 or lagg:B0E33_10030 or bwd:CT694_13670 | -
2-Oxoadipate Dehydrogenase Complex | NAD + CoA + 2-Oxoadipate <=> Glutaryl-CoA + NADH + CO2 | cytosol | 1.2.4.2, 1.8.1.4, 2.3.1.61 | bmyo:BG05_4638 | -
2-Aminophenol:Oxygen Oxidoreductase (Dimerizing) | 4 o-Aminophenol + 3 O2 => 2 Isophenoxazine + 6 H2O | cytosol | 1.10.3.4 | scw:TU94_26000 | -
Aryl-formylamine amidohydrolase | 5-Hydroxy-N-formylkynurenine + H2O <=> 5-Hydroxykynurenine + Formate + H+ | cytosol | 3.5.1.9 | bcz:BCE33L2487 | -
Arylformamidase | N-Formylkynurenine + H2O <=> L-Kynurenine + Formate + H+ | cytosol | 3.5.1.9 | bcz:BCE33L2487 | -
N-Formylanthranilate amidohydrolase | Formylanthranilate + H2O <=> Formate + H+ + Anthranilate | cytosol | 3.5.1.9 | bcz:BCE33L2487 | -
Anthranilate,Fad:Oxygen Oxidoreductase (3-Hydroxylating) | O2 + Anthranilate + FADH2 => H2O + FAD + 3-Hydroxyanthranilate | cytosol | 1.14.14.8 | bcx:BCA_2146 | -
3-Hydroxyanthranilate:oxygen 3,4-oxidoreductase (decyclizing) | 3-Hydroxyanthranilate + O2 => 2-Amino-3-carboxymuconate semialdehyde | cytosol | 1.13.11.6 | bcx:BCA_2149 | -
2-Amino-3-carboxymuconate semialdehyde carboxy-lyase | H+ + 2-Amino-3-carboxymuconate semialdehyde => CO2 + 2-Aminomuconate semialdehyde | cytosol | 4.1.1.45 | btro:FJR70_09245 | -
2-Aminomuconate semialdehyde:NAD+ 6-oxidoreductase | 2-Aminomuconate semialdehyde + H2O + NAD <=> NADH + 2 H+ + o-Aminomuconate | cytosol | 1.2.1.32 | bca:BCE_2154 | -
2-Aminomuconate Aminohydrolase | o-Aminomuconate + H2O => 4-Oxalocrotonate + NH3 | cytosol | 3.5.99.5 | sufl:FIL70_14010 | -
Hydorogen-peroxide:hydrogen-peroxide oxidoreductase | 4 O2 + 2 3-Hydroxyanthranilate => 2 O2- + Cinnavalininate + 2 H2O2 + 2 H+ | cytosol | 1.11.1.21, 1.11.1.6 | bmyo:BG05_1261 or bww:bwei_2006 or bty:Btoyo_3795 or rsa:RSal33209_0845 | -
L-Kynurenine hydrolase | L-Kynurenine + H2O => L-Alanine + H+ + Anthranilate | cytosol | 3.7.1.3 | bcu:BCAH820_2761 | -
L-tryptophan:oxygen 2,3-oxidoreductase (decyclizing) | O2 + L-Tryptophan => N-Formylkynurenine | cytosol | 1.13.11.11, 1.13.11.52 | bwe:BcerKBAB4_2557 | -
Formylkynurenine hydrolase | H2O + N-Formylkynurenine => L-Alanine + H+ + Formylanthranilate | cytosol | 3.7.1.3 | bcu:BCAH820_2761 | -
Tryptamine:Oxygen Oxidoreductase(Deaminating) | Tryptamine + H2O + O2 => NH3 + H2O2 + Indoleacetaldehyde | cytosol | 1.4.3.22, 1.4.3.4, 1.4.3.6 | btf:YBT020_10535 or bww:bwei_3087 | -
Serotonin Oxidase | H2O + O2 + Serotonin => NH3 + H2O2 + 5-Hydroxyindoleacetaldehyde | cytosol | 1.4.3.4 | btf:YBT020_10535 or bww:bwei_3087 | -
5-Hydroxyindoleacetaldehyde:NAD+ oxidoreductase | 5-Hydroxyindoleacetaldehyde + H2O + NAD <=> 5-Hydroxyindoleacetate + NADH + 2 H+ | cytosol | 1.2.1.3 | bal:BACI_c27950 or bcr:BCAH187_A3572 or btro:FJR70_05010 or btro:FJR70_28700 or bcr:BCAH187_A3579 or sld:T261_0279 | -
3-Hydroxykynurenamine:Oxygen Oxidoreductase(Deaminating)(Flavin-Containing) | 3-Hydroxykynurenamine + O2 => Quinoline-4,8-diol + NH3 + H2O2 | cytosol | 1.4.3.4 | btf:YBT020_10535 or bww:bwei_3087 | -
5-Hydroxykynurenamine:Oxygen Oxidoreductase(Deaminating)(Flavin-Containing) | 5-Hydroxykynurenamine + O2 => Quinoline-4,6-diol + NH3 + H2O2 | cytosol | 1.4.3.4 | btf:YBT020_10535 or bww:bwei_3087 | -
3-Hydroxy-L-kynurenine hydrolase | 3-Hydroxy-L-kynurenine + H2O => L-Alanine + H+ + 3-Hydroxyanthranilate | cytosol | 3.7.1.3 | bcu:BCAH820_2761 | -

Subsystem: Tryptophan metabolism